C5-Branched dibasic acid metabolism - Alcaligenes parafaecalis HL2
KEGG pathway apar00660
Organism: Alcaligenes parafaecalis HL2 (Prokaryotes > Bacteria > Betaproteobacteria > Burkholderiales)
Derived from the reference map by orthology, which does not show that the pathway is active here.
Only part of this genome's gene assignments is listed here.
Class: Metabolism > Carbohydrate metabolism

Reactions
* Pyruvate => (S)-2-Acetolactate. (S)-2-Acetolactate + CO2 <=> 2 Pyruvate (R00226, EC 2.2.1.6). Catalysed by acetolactate synthase I/III small subunit: ilvN (AB1Z35_07160).
* Itaconate <=> Itaconyl-CoA. ATP + Itaconate + CoA <=> ADP + Orthophosphate + Itaconyl-CoA (R02404, EC 6.2.1.5). Catalysed by succinyl-CoA synthetase alpha subunit: sucD (AB1Z35_04795); succinyl-CoA synthetase beta subunit: sucC (AB1Z35_04800).
